A KEGG organism pathway
Organism: Bacillus infantis (Prokaryotes > Bacteria > Bacilli > Bacillus)
Derived from the reference map by orthology, which does not show that the pathway is active here.

Reaction sequence 1 (genes listed for only part of it)
(1) Acetyl-CoA <=> Acetoacetyl-CoA. 2 Acetyl-CoA <=> CoA + Acetoacetyl-CoA (R00238, EC 2.3.1.9). Catalysed by acetyl-CoA C-acetyltransferase: N288_07185, N288_17535, N288_23950.
(2) Acetoacetyl-CoA + Acetyl-CoA => (S)-3-Hydroxy-3-methylglutaryl-CoA. Reaction R01978. No gene is listed for this step.
(3) (S)-3-Hydroxy-3-methylglutaryl-CoA => Acetoacetate + Acetyl-CoA. (S)-3-Hydroxy-3-methylglutaryl-CoA <=> Acetyl-CoA + Acetoacetate (R01360, EC 4.1.3.4). Catalysed by hydroxymethylglutaryl-CoA lyase: N288_17540.
(4) Acetoacetate <=> (R)-3-Hydroxybutanoate. (R)-3-Hydroxybutanoate + NAD+ <=> Acetoacetate + NADH + H+ (R01361, EC 1.1.1.30). Catalysed by 3-hydroxybutyrate dehydrogenase: N288_20140.
(5) From the product of step 3: Acetoacetate => Acetone. Reaction R01366. No gene is listed for this step.

Further reactions
- Acetoacetate <=> Acetoacetyl-CoA. Succinyl-CoA + Acetoacetate <=> Succinate + Acetoacetyl-CoA (R00410, EC 2.8.3.5). Catalysed by 3-oxoacid CoA-transferase subunit A: N288_17530; 3-oxoacid CoA-transferase subunit B: N288_17525.
- Acetoacetyl-CoA <=> Acetoacetate. Acetoacetyl-CoA + Acetate <=> Acetoacetate + Acetyl-CoA (R01359, EC 2.8.3.8). Catalysed by acetate CoA/acetoacetate CoA-transferase alpha subunit: N288_16215; acetate CoA/acetoacetate CoA-transferase beta subunit: N288_16210.
- Succinate <=> Fumarate. Quinone + Succinate <=> Hydroquinone + Fumarate (R02164, EC 1.3.5.1). Catalysed by succinate dehydrogenase flavoprotein subunit: sdhA (N288_19355); succinate dehydrogenase iron-sulfur subunit: N288_19350; succinate dehydrogenase cytochrome b subunit: N288_19360.
- Pyruvate => (S)-2-Acetolactate. (S)-2-Acetolactate + CO2 <=> 2 Pyruvate (R00226, EC 2.2.1.6). Catalysed by acetolactate synthase I/II/III large subunit: N288_19290; acetolactate synthase I/III small subunit: N288_19285.
- Pyruvate => Acetyl-CoA. 2 Reduced ferredoxin + Acetyl-CoA + CO2 + 2 H+ <=> 2 Oxidized ferredoxin + Pyruvate + CoA (R01196, EC 1.2.7.11). Catalysed by 2-oxoglutarate/2-oxoacid ferredoxin oxidoreductase subunit alpha: N288_10160; 2-oxoglutarate/2-oxoacid ferredoxin oxidoreductase subunit beta: N288_10165.
- Butanoyl-CoA <=> Butanoylphosphate. Butanoyl-CoA + Orthophosphate <=> CoA + Butanoylphosphate (R01174, EC 2.3.1.19). Catalysed by phosphate butyryltransferase: N288_17750.
- Butanoyl-CoA => Crotonoyl-CoA. Butanoyl-CoA + FAD <=> FADH2 + Crotonoyl-CoA (R01175, EC 1.3.8.1). Catalysed by butyryl-CoA dehydrogenase: N288_23935.
- Butanoyl-CoA <=> Butanoic acid. Butanoyl-CoA + Acetate <=> Butanoic acid + Acetyl-CoA (R01179, EC 2.8.3.8). Catalysed by acetate CoA/acetoacetate CoA-transferase alpha subunit: N288_16215; acetate CoA/acetoacetate CoA-transferase beta subunit: N288_16210.
- Butanoic acid <=> Butanoylphosphate. ATP + Butanoic acid <=> ADP + Butanoylphosphate (R01688, EC 2.7.2.7). Catalysed by butyrate kinase: N288_17740.
- Crotonoyl-CoA <=> (S)-3-Hydroxybutanoyl-CoA. (S)-3-Hydroxybutanoyl-CoA <=> Crotonoyl-CoA + H2O (R03026, EC 4.2.1.150). Catalysed by short-chain-enoyl-CoA hydratase: N288_07045, N288_07830.
- (S)-3-Hydroxybutanoyl-CoA <=> Acetoacetyl-CoA. (S)-3-Hydroxybutanoyl-CoA + NAD+ <=> Acetoacetyl-CoA + NADH + H+ (R01975, EC 1.1.1.35). Catalysed by 3-hydroxyacyl-CoA dehydrogenase: N288_05050; 3-hydroxyacyl-CoA dehydrogenase: N288_21215.
- (S)-3-Hydroxybutanoyl-CoA <=> Acetoacetyl-CoA. (S)-3-Hydroxybutanoyl-CoA + NADP+ <=> Acetoacetyl-CoA + NADPH + H+ (R01976, EC 1.1.1.157). Catalysed by 3-hydroxybutyryl-CoA dehydrogenase: N288_11290, N288_07825, N288_23945.
- (R)-3-Hydroxybutanoyl-CoA <=> Crotonoyl-CoA. (R)-3-Hydroxybutanoyl-CoA <=> Crotonoyl-CoA + H2O (R03027, EC 4.2.1.55). Catalysed by 3-hydroxybutyryl-CoA dehydratase: N288_19590.
- (R)-3-Hydroxybutanoyl-CoA <=> Poly-beta-hydroxybutyrate. n (R)-3-Hydroxybutanoyl-CoA <=> Poly-beta-hydroxybutyrate + n CoA (R04254, EC 2.3.1.304). Catalysed by poly[(R)-3-hydroxyalkanoate] polymerase subunit PhaC: N288_20850.

Name of this pathway: Butanoate metabolism - Bacillus infantis
KEGG pathway bif00650
Class: Metabolism > Carbohydrate metabolism
